Organism: Spirodela polyrhiza
Source: MapMan bin assignment (PLAZA 5.0)

Genes assigned to this bin (1):
- Spipo13G0043100

MapMan bin: Chromatin organisation > post-translational histone modification > histone lysine methylation > class-I histone methyltransferase activities > PRC2 histone methylation complex > VRN/FIS/EMF core subcomplexes > component MSI1
Identifier: 12.3.3.2.1.1.1
Parent bin: Chromatin organisation > post-translational histone modification > histone lysine methylation > class-I histone methyltransferase activities > PRC2 histone methylation complex > VRN/FIS/EMF core subcomplexes
